Organism: Salvia bowleyana
Source: MapMan bin assignment (PLAZA 5.0)

Genes assigned to this bin (3):
- SalBow6G3897
- SalBow8G0744
- SalBow8G0917

MapMan bin: Amino acid metabolism > biosynthesis > serine family > cysteine > serine O-acetyltransferase (SAT)
Identifier: 4.1.4.2.1
Parent bin: Amino acid metabolism > biosynthesis > serine family > cysteine
